Organism: Marchantia polymorpha
Source: MapMan bin assignment (MapMan store resource 538)

Genes assigned to this bin (1):
- mapoly0081s0037

MapMan bin: Cell division > plastid division > plastidic peptidoglycan system > UDP-N-acetylmuramic acid formation > enzyme MurB
Identifier: 13.5.5.1.2
Parent bin: Cell division > plastid division > plastidic peptidoglycan system > UDP-N-acetylmuramic acid formation
